Gut microbiome atlas model msp_1148: Glycerolipid metabolism
Organism: unclassified Bacteroides (metagenomic species pangenome msp_1148)
7 reactions.
The model file names no subsystems; reactions are grouped by the subsystem or pathway that their identifiers have in BiGG, VMH, KEGG or MetaCyc, so a group may be only a fragment of its pathway.

1. ATP:glycerone phosphotransferase (rxn00744), EC 2.7.1.29
   ATP + Glycerone -> ADP + Glycerone-phosphate  (cytosol)

2. Glycerol:NAD+ oxidoreductase (rxn00762), EC 1.1.1.6
   NADH + H+ + Glycerone -> NAD + Glycerol  (cytosol)

3. acyl-CoA:sn-glycerol-3-phosphate 1-O-acyltransferase (rxn05901), EC 2.3.1.15
   Glycerol-3-phosphate + Acyl-CoA -> CoA + 1-Acyl-sn-glycerol 3-phosphate  (cytosol)

4. 1-acylglycerol-3-phosphate O-acyltransferase (rxn06140), EC 2.3.1.51
   1-Acyl-sn-glycerol 3-phosphate + Acyl-CoA -> CoA + 1,2-diacyl-sn-glycerol 3-phosphate  (cytosol)

5. ATP:1,2-diacylglycerol 3-phosphotransferase (rxn06139), EC 2.7.1.107
   ATP + 1,2-Diacyl-sn-glycerol -> ADP + 1,2-diacyl-sn-glycerol 3-phosphate  (cytosol)

6. 1,2-Diacyl-sn-glycerol acylhydrolase (rxn06217), EC 3.1.1.3, 3.1.1.79
   H2O + 1,2-Diacyl-sn-glycerol -> Carboxylic acid + H+ + Glyceride  (cytosol)

7. Digalactosyl-diacylglycerol galactohydrolase (rxn11609), EC 3.2.1.22
   H2O + DGDG -> Galactose + MGDG  (cytosol)